L-arginine biosynthesis in Colwellia chukchiensis

Class: Amino-acid biosynthesis. Proteins placed by automatic annotation (unreviewed entries).

Sub-pathway: N(2)-acetyl-L-ornithine from L-glutamate
Step 1 of 4: amino-acid N-acetyltransferase (EC 2.3.1.1). Genes: argA (SAMN05216262_11012, A0A1H7PRK0)
  L-glutamate + acetyl-CoA = N-acetyl-L-glutamate + CoA + H(+) [RHEA:24292]
Step 2 of 4: acetylglutamate kinase (EC 2.7.2.8). Genes: argB (SAMN05216262_11016, A0A1H7PTI9)
  N-acetyl-L-glutamate + ATP = N-acetyl-L-glutamyl 5-phosphate + ADP [RHEA:14629]
Step 3 of 4: N-acetyl-gamma-glutamyl-phosphate reductase (EC 1.2.1.38). Genes: argC (SAMN05216262_11017, A0A1H7PRJ0)
  N-acetyl-L-glutamate 5-semialdehyde + phosphate + NADP(+) = N-acetyl-L-glutamyl 5-phosphate + NADPH + H(+) [RHEA:21588]
Step 4 of 4: acetylornithine transaminase (EC 2.6.1.11). Genes: argD (SAMN05216262_11233, A0A1H7QLR9)
  N(2)-acetyl-L-ornithine + 2-oxoglutarate = N-acetyl-L-glutamate 5-semialdehyde + L-glutamate [RHEA:18049]

Sub-pathway: carbamoyl phosphate from bicarbonate
Step 1 of 1: carbamoyl-phosphate synthase (glutamine-hydrolyzing) (EC 6.3.5.5). Genes: carA (SAMN05216262_12526, A0A1H7TGM2)
  hydrogencarbonate + L-glutamine + 2 ATP + H2O = carbamoyl phosphate + L-glutamate + 2 ADP + phosphate + 2 H(+) [RHEA:18633]
  L-glutamine + H2O = L-glutamate + NH4(+) [RHEA:15889]
Step 1 of 1: carbamoyl-phosphate synthase (glutamine-hydrolyzing) (EC 6.3.5.5); carbamoyl-phosphate synthase (ammonia) (EC 6.3.4.16). Genes: carB (SAMN05216262_12527, A0A1H7TH78)
  hydrogencarbonate + L-glutamine + 2 ATP + H2O = carbamoyl phosphate + L-glutamate + 2 ADP + phosphate + 2 H(+) [RHEA:18633]
  hydrogencarbonate + NH4(+) + 2 ATP = carbamoyl phosphate + 2 ADP + phosphate + 2 H(+) [RHEA:18029]

Sub-pathway: L-arginine from L-ornithine and carbamoyl phosphate
Step 2 of 3: argininosuccinate synthase (EC 6.3.4.5). Genes: argG (SAMN05216262_11014, A0A1H7PR88)
  L-citrulline + L-aspartate + ATP = 2-(N(omega)-L-arginino)succinate + AMP + diphosphate + H(+) [RHEA:10932]
Step 3 of 3: argininosuccinate lyase (EC 4.3.2.1); amino-acid N-acetyltransferase (EC 2.3.1.1). Genes: argH (SAMN05216262_11013, A0A1H7PRP2)
  2-(N(omega)-L-arginino)succinate = fumarate + L-arginine [RHEA:24020]
  L-glutamate + acetyl-CoA = N-acetyl-L-glutamate + CoA + H(+) [RHEA:24292]

Not placed at a step:
Other members. Genes: argR (SAMN05216262_10460, A0A1H7L6B7), argR (SAMN05216262_107120, A0A1H7NFS0)
